KBase model GCF_000968175.1: Methane metabolism
Organism: Xenorhabdus poinarii G6
3 reactions and 4 genes.
The model file names no subsystems; reactions are grouped by the subsystem or pathway that their identifiers have in BiGG, VMH, KEGG or MetaCyc, so a group may be only a fragment of its pathway.

1. ATP:D-fructose-6-phosphate 1-phosphotransferase (rxn00545_c0), EC 2.7.1.11
   ATP + D-fructose-6-phosphate ⇌ ADP + H+ + D-fructose-1,6-bisphosphate  (cytosol)
   Genes: XPG1_RS16365
   KEGG R00756

2. D-Fructose-1,6-bisphosphate 1-phosphohydrolase (rxn00549_c0), EC 3.1.3.11
   H2O + D-fructose-1,6-bisphosphate → Phosphate + D-fructose-6-phosphate  (cytosol)
   Genes: XPG1_RS15400
   KEGG R00762

3. D-fructose-1,6-bisphosphate D-glyceraldehyde-3-phosphate-lyase (glycerone-phosphate-forming) (rxn00786_c0), EC 4.1.2.13
   D-fructose-1,6-bisphosphate ⇌ Glycerone-phosphate + Glyceraldehyde3-phosphate  (cytosol)
   Genes: XPG1_RS01275 or XPG1_RS06510
   KEGG R01068